Organism: Theobroma cacao
Source: CocoaCyc enzyme list, placed on PMN pathways by enzyme name (computationally predicted pathway/genome database)

Steps:
1. 2 coniferyl alcohol + hydrogen peroxide => 2 coniferyl alcohol radical + 2 H2O (EC 1.11.1.7)
   no enzyme is linked to this step in the database
2. 4 coniferyl alcohol + dioxygen => 4 coniferyl alcohol radical + 2 H2O (EC 1.10.3.2)
   no enzyme is linked to this step in the database
3. 2 coniferyl alcohol radical => (+)-pinoresinol (EC 1.10.3.-)
   enzyme: (+)-pinoresinol-forming dirigent protein, encoded by Thecc.03G289600, Thecc.03G289500
   follows step 1
4. H+ + (+)-pinoresinol + NADPH => (+)-lariciresinol + NADP+ (EC 1.23.1.1)
   enzyme: (+)-pinoresinol reductase, encoded by Thecc.03G314800, Thecc.03G314900
5. (+)-lariciresinol + NADPH + H+ => (-)-secoisolariciresinol + NADP+ (EC 1.23.1.2)
   enzyme: (-)-lariciresinol reductase, encoded by Thecc.03G314800
   enzyme: (+)-lariciresinol reductase, encoded by Thecc.03G314900
6. (-)-secoisolariciresinol + NAD+ => H+ + (3R,4R)-3,4-bis(4-hydroxy-3-methoxybenzyl)tetrahydro-2-furanol + NADH (EC 1.1.1)
   no enzyme is linked to this step in the database
7. (3R,4R)-3,4-bis(4-hydroxy-3-methoxybenzyl)tetrahydro-2-furanol + NAD+ => H+ + (-)-matairesinol + NADH (EC 1.1.1.-)
   no enzyme is linked to this step in the database
8. 2 coniferyl alcohol radical => (-)-pinoresinol
   no enzyme is linked to this step in the database
   follows step 2, 1
9. (-)-pinoresinol + NADPH + H+ => (-)-lariciresinol + NADP+ (EC 1.23.1.3)
   enzyme: (+)-pinoresinol reductase, encoded by Thecc.03G314800, Thecc.03G314900
10. (-)-lariciresinol + NADPH + H+ => (+)-secoisolariciresinol + NADP+ (EC 1.23.1.4)
   enzyme: (-)-lariciresinol reductase, encoded by Thecc.03G314800
   enzyme: (+)-lariciresinol reductase, encoded by Thecc.03G314900

Genes (4): Thecc.03G289600, Thecc.03G289500, Thecc.03G314800, Thecc.03G314900

This is the pathway matairesinol biosynthesis

Identifier: PWY-5466
Pathway class: Lignan Biosynthesis
Linked pathways: (+)-pinoresinol -> sesamin biosynthesis; coniferyl alcohol -> phenylpropanoid biosynthesis
Evidence in the reference record: computational

Summary (from the reference record of this pathway):
General background: Lignans are a group of dimeric and/or oligomeric plant natural compounds of phenylpropanoid origin. They represent a structurally highly diverse compound class that is characterized by a 8,8'-linkage found in the C6-C3 dimers of coniferyl alcohol or other cinnamoyl alcohols although other interunit linkages (e.g. 8-5', 8-O-4) may also occur. Lignans and lignins are biosynthesized in two major branches which descend from the phenylpropanoid pathway. During the conquest of land this pathway has been substantially advanced with consequences for derivative biosyntheses such as for lignins/lignans, hydrolyzable and condensed tannins and flavonoids. Lignans are widespread among the plant kingdom but have not been found in aquatic plants such as algae indicating their crucial contribution to adaptation and fitness of terrestrial plants [PMID 11423139]. The structural biopolymers lignins and lignans accomplish different tasks in plants, lignins are involved in structural support and lignans have been attributed to protection and defense as their primary physiological functions. Taken together lignins and lignans count for about 30% of carbon in vascular plants. Beside their recognized functions as defense compounds in plants some lignans have attracted the attention of scientists because of their application in medicine and human health. Lignans possess most effective health protective and curative properties and have been employed as antioxidants [PMID 14995053], anti-carcinogenic agents [PMID 10800470] [PMID 16311631] and phytoestrogens [PMID 15377220]. Lignans can be subdivided into several structural subfamilies. The matairesinol pathway is an excellent example for a pathway that not only contains several types of lignans but also gives rise to other lignan subfamilies. (+)-pinoresinol (a furofuran) is sequentially converted to (+)-lariciresinol (a benzylaryltetrahydrofuran), (-)-secoisolariciresinol (a dibenzylbutane) and (-)-matairesinol (a dibenzylbutyrolactone) which is an intermediate in the biosynthetic route towards podophyllotoxin (an aryltetrahydronaphthalene) (compare 6-methoxypodophyllotoxin biosynthesis). About the pathway: Most lignans are optically active which results from the stereo-specific linkage that builds the various dimers. The unique protein that mediates the regio- and stereospecificity of bimolecular phenoxy radical coupling to generate oligomeric lignans and polymeric lignins has been identified and characterized [PMID 8994027]. It could be demonstrated that this protein forms a multigene family in plants [PMID 12359517] which are not limited to the formation of lignans but has been found to be involved in other biosyntheses of various phenolics employing corresponding radicals. The protein named 'dirigent protein' (DP) does not express any catalytic activity and serves only to bind and orientate the coniferyl alcohol-derived free radicals [PMID 10859176] [PMID 16023845]. The first step of the biosynthesis therefore includes two proteins, one enzyme which may be a unspecific oxidase and/or laccase and the dirigent protein mediating the radical-radical coupling with two coniferyl alcohol radical substrates [PMID 12135368] [PMID 14992596]. Two distinct enzyme classes of (+)-pinoresinol/(+)-lariciresinol reductase (PLR) have been identified that catalyze the second step in the matairesinol biosynthesis. Those enzymes are bifunctional and catalyze the enantioselective reduction of (+)-pinoresinol and (+)-lariciresinol towards (-)-secoisolaricinol as discovered in Forsythia [PMID 8910615] - left branch of the pathway- or engenders the formation of the opposite enantiomer (+)-secoisolariciresinol from (-)-pinoresinol and (-)-lariciresinol intermediates as demonstrated in western red cedar [PMID 9872995] - right branch of the pathway. Those enantiospecific enzymes have also been found in different species of the same genus [PMID 15949826]. Another bifunctional enzyme, i.e. (-)-secoisolariciresinol dehydrogenase (SDH) affords the formation of (-)-matairesinol [PMID 2037574] via the stable intermediate (-)-lactol [PMID 11278426]. The reaction mechanism was investigated in detail by means of the crystallized protein and it was shown that a catalytic triad with a strictly conserved tyrosine residue [PMID 15653677] was essential for catalytic activity [PMID 16493463].
